Organism: Phaseolus vulgaris

Inferred computationally, by protein orthology, from the curated rice pathway; names of forms and residue numbers follow that pathway's proteins.

Steps:

(1) (+)-abscisic acid 8'-hydroxylase
Equation: ABA + NADPH + H+ + O2 => 8'-hydroxyabscisate + NADP+ + H2O
Takes place in: cytosol
Catalysed by: Homologues of cytochrome P450 (LOC_OS02G47470.1), (+)-abscisic acid 8'-hydroxylase activity (EC 1.14.14.137)
Where:
  ABA = (+)-abscisate
  Homologues of cytochrome P450 (LOC_OS02G47470.1) = any of LOC137811095, LOC137808607

Genes (2): LOC137808607, LOC137811095

Name of the pathway: Phaseic acid biosynthesis
Plant Reactome R-PVU-1119609; GO: phaseic acid biosynthetic process (GO:0010379)

Parent pathway: Secondary metabolism